Organism: Equus caballus

Ligands in cell-cell communication lists:
- DKK1: listed by ConnectomeDB2025; inferred from the human pair; PMID 12050670
- DKK2: listed by ConnectomeDB2025; inferred from the human pair; PMID 12527209
- DKK3: listed by ConnectomeDB2025; inferred from the human pair; PMID 20370576
- DKK4: listed by ConnectomeDB2025; inferred from the human pair; PMID 12527209

Receptor: KREMEN2